Organism: Companilactobacillus nodensis DSM 19682 = JCM 14932 = NBRC 107160. Proteins placed by automatic annotation (unreviewed entries).

Sub-pathway: N-formimidoyl-L-glutamate from L-histidine
Step 1 of 3: histidine ammonia-lyase (EC 4.3.1.3). Genes: hutH (FD03_GL002393, A0A0R1KCL9)
  L-histidine = trans-urocanate + NH4(+) [RHEA:21232]
Step 2 of 3: urocanate hydratase (EC 4.2.1.49). Genes: FD03_GL002401 (A0A0R1KDZ8)
  4-imidazolone-5-propanoate = trans-urocanate + H2O [RHEA:13101]
Step 3 of 3: imidazolonepropionase (EC 3.5.2.7). Genes: hutI (FD03_GL002400, A0A0R1K5D8)
  4-imidazolone-5-propanoate + H2O = N-formimidoyl-L-glutamate [RHEA:23660]

Not placed at a step:
Other members. Genes: FD03_GL002398 (A0A0R1K4U1)

Pathway: L-histidine degradation into L-glutamate (amino-acid degradation) in Companilactobacillus nodensis DSM 19682 = JCM 14932 = NBRC 107160.
